N(7)-methylguanine-tRNA biosynthesis in Thermotoga petrophila RKU-10

Class: tRNA modification. Proteins placed by automatic annotation (unreviewed entries).

Member: tRNA (guanine(46)-N(7))-methyltransferase (EC 2.1.1.33). Genes: trmB (Tnap_0002, D2C575)
  guanosine(46) in tRNA + S-adenosyl-L-methionine = N(7)-methylguanosine(46) in tRNA + S-adenosyl-L-homocysteine [RHEA:42708]
